N-acetylmuramate degradation in Streptomyces calidiresistens

Class: Amino-sugar metabolism. Proteins placed by automatic annotation (unreviewed entries).

Member: N-acetylmuramic acid 6-phosphate etherase (EC 4.2.1.126). Genes: murQ (FOE67_11180, A0A7W3T3S2)
  N-acetyl-D-muramate 6-phosphate + H2O = N-acetyl-D-glucosamine 6-phosphate + (R)-lactate [RHEA:26410]
